Organism: Tessaracoccus lapidicaptus. Proteins placed by automatic annotation (unreviewed entries).

Member: D-alanine--D-alanine ligase (EC 6.3.2.4). Genes: ddl (BCR15_02060, A0A1C0AMW5), ddl (BCR15_11585, A0A1C0AS44)
  2 D-alanine + ATP = D-alanyl-D-alanine + ADP + phosphate + H(+) [RHEA:11224]
Member: UDP-N-acetylmuramate dehydrogenase (EC 1.3.1.98). Genes: murB (BCR15_09350, A0A1C0AHL1)
  UDP-N-acetyl-alpha-D-muramate + NADP(+) = UDP-N-acetyl-3-O-(1-carboxyvinyl)-alpha-D-glucosamine + NADPH + H(+) [RHEA:12248]
Member: glutamate racemase (EC 5.1.1.3). Genes: murI (BCR15_01400, A0A1C0AQ92)
  L-glutamate = D-glutamate [RHEA:12813]
Member: UDP-N-acetylmuramoyl-L-alanine--D-glutamate ligase (EC 6.3.2.9). Genes: murD (BCR15_08680, A0A1C0AI20)
  UDP-N-acetyl-alpha-D-muramoyl-L-alanine + D-glutamate + ATP = UDP-N-acetyl-alpha-D-muramoyl-L-alanyl-D-glutamate + ADP + phosphate + H(+) [RHEA:16429]
Member: UDP-N-acetylmuramate--L-alanine ligase (EC 6.3.2.8). Genes: murC (BCR15_08695, A0A1C0AIF5)
  UDP-N-acetyl-alpha-D-muramate + L-alanine + ATP = UDP-N-acetyl-alpha-D-muramoyl-L-alanine + ADP + phosphate + H(+) [RHEA:23372]
Member: UDP-N-acetylmuramoyl-L-alanyl-D-glutamate--2,6-diaminopimelate ligase (EC 6.3.2.13). Genes: murE (BCR15_08665, A0A1C0AI12)
  UDP-N-acetyl-alpha-D-muramoyl-L-alanyl-D-glutamate + meso-2,6-diaminopimelate + ATP = UDP-N-acetyl-alpha-D-muramoyl-L-alanyl-gamma-D-glutamyl-meso-2,6-diaminopimelate + ADP + phosphate + H(+) [RHEA:23676]
Member: UDP-N-acetylmuramoyl-tripeptide--D-alanyl-D-alanine ligase (EC 6.3.2.10). Genes: murF (BCR15_08670, A0A1C0AI09), murF (BCR15_13875, A0A1C0AQW3)
  D-alanyl-D-alanine + UDP-N-acetyl-alpha-D-muramoyl-L-alanyl-gamma-D-glutamyl-meso-2,6-diaminopimelate + ATP = UDP-N-acetyl-alpha-D-muramoyl-L-alanyl-gamma-D-glutamyl-meso-2,6-diaminopimeloyl-D-alanyl-D-alanine + ADP + phosphate + H(+) [RHEA:28374]
Member: phospho-N-acetylmuramoyl-pentapeptide-transferase (EC 2.7.8.13). Genes: mraY (BCR15_08675, A0A1C0AI11)
  UDP-N-acetyl-alpha-D-muramoyl-L-alanyl-gamma-D-glutamyl-meso-2,6-diaminopimeloyl-D-alanyl-D-alanine + di-trans,octa-cis-undecaprenyl phosphate = di-trans,octa-cis-undecaprenyl diphospho-N-acetyl-alpha-D-muramoyl-L-alanyl-D-glutamyl-meso-2,6-diaminopimeloyl-D-alanyl-D-alanine + UMP [RHEA:28386]
Member: undecaprenyldiphospho-muramoylpentapeptide beta-N-acetylglucosaminyltransferase (EC 2.4.1.227). Genes: murG (BCR15_08690, A0A1C0AI14)
  di-trans,octa-cis-undecaprenyl diphospho-N-acetyl-alpha-D-muramoyl-L-alanyl-D-glutamyl-meso-2,6-diaminopimeloyl-D-alanyl-D-alanine + UDP-N-acetyl-alpha-D-glucosamine = di-trans,octa-cis-undecaprenyl diphospho-[N-acetyl-alpha-D-glucosaminyl-(1->4)]-N-acetyl-alpha-D-muramoyl-L-alanyl-D-glutamyl-meso-2,6-diaminopimeloyl-D-alanyl-D-alanine + UDP + H(+) [RHEA:31227]
Other members. Genes: BCR15_07150 (A0A1C0AKF5)

Pathway: peptidoglycan biosynthesis (cell wall biogenesis) in Tessaracoccus lapidicaptus.
